Organism: Saprospira grandis Lewin, genome GCF_000250635.1 (Bacteroidota); 9 of 46 orthologous groups of one pathway present.

- Csm5, CRISPR-Cas system type III CSM-effector complex subunit Csm5, RAMP superfamily Cas7 group (COG1332): SGRA_RS00905 (WP_014373202.1, 404 aa)
- Csm3, CRISPR-Cas system type III CSM-effector complex subunit Csm3, RAMP superfamily Cas7 group (COG1337): SGRA_RS00915 (WP_014373204.1, 248 aa), SGRA_RS01925 (WP_014373438.1, 558 aa), SGRA_RS01935 (WP_014373440.1, 194 aa)
- Cas2, CRISPR/Cas system-associated endoribonuclease Cas2 (COG1343): SGRA_RS01160 (WP_245538611.1, 105 aa)
- Cas10, CRISPR/Cas system-associated protein Cas10, large subunit of type III CRISPR-Cas systems, contains HD superfamily nuclease domain (COG1353): SGRA_RS00925 (WP_148268236.1, 904 aa), SGRA_RS01940 (WP_014373441.1, 591 aa)
- Csm2, CRISPR-Cas system type III CSM-effector complex small subunit Csm2 (COG1421): SGRA_RS00920 (WP_014373205.1, 156 aa)
- Cas1, CRISPR-Cas system-associated integrase Cas1 (COG1518): SGRA_RS01170 (WP_041329428.1, 338 aa)
- Csm4, CRISPR-Cas system type III CSM-effector complex subunit Csm4, RAMP superfamily Cas5 group (COG1567): SGRA_RS00910 (WP_014373203.1, 366 aa)
- Cas6, CRISPR/Cas system endoribonuclease Cas6, RAMP superfamily (COG1583): SGRA_RS16850 (WP_015694008.1, 273 aa)
- Csx10gr5, CRISPR-Cas system type II-D effector complex subunit Csx10, RAMP superfamily Cas5 group (COG5950): SGRA_RS01930 (WP_014373439.1, 498 aa)
Not found in this genome: Cas3 (COG1203), Cmr4 (COG1336), Cmr1 (COG1367), Cas4 (COG1468), Csx1 (COG1517), Cmr6 (COG1604), Cas5 (COG1688), Cmr3 (COG1769), Cas7 (COG1857), Cas3 (COG2254), Cmr5 (COG3337), Csa3 (COG3415), Cas9 (COG3513), Cas7 (COG3649), Csm6 (COG4006), Cas4 (COG4343), Cas6a (COG5551), Cas10d (COG5930), Cas12a (COG5931), Cas3f (COG5932), Cas5f (COG5933), Cas6e (COG5934), Cas6f (COG5935), Cas7f (COG5936), Cas8a4 (COG5937), Cas8b1 (COG5938), Cas8b2 (COG5939), Cas8b3 (COG5940), Cas8c (COG5941), Cas8e (COG5942), Cas8f (COG5943), Cas8g1 (COG5944), Csb1gr7 (COG5945), Csb5gr5 (COG5946), Csc1gr5 (COG5947), Csc2gr7 (COG5948), Cse2gr11 (COG5949)

Pathway or system: CRISPR-Cas system.
